One subsystem of AGORA2 Lactobacillus vaginalis ERR2221166, a genome-scale metabolic model of Lactobacillus vaginalis ERR2221166, version 2.01: 3 reactions and 1 gene.
Reactions are grouped by the subsystem they have in other AGORA2 strains.

reaction | equation | compartment | EC | gene rule | PMID
Myo-Inositol 1-Phosphatase | H2O + 1D-myo-inositol 1-phosphate(2-) → myo-inositol + phosphate | cytoplasm | 3.1.3.25 | ERR2221166.contigs.RAST.CDS.696 | -
Myo-Inositol 3-Phosphatase | H2O + 1D-myo-inositol 3-phosphate(2-) → myo-inositol + phosphate | cytoplasm | 3.1.3.25 | ERR2221166.contigs.RAST.CDS.696 | -
Myo-Inositol 4-Phosphatase | H2O + 1D-myo-inositol 4-phosphate(2-) → myo-inositol + phosphate | cytoplasm | 3.1.3.25 | ERR2221166.contigs.RAST.CDS.696 | -

Subsystem: Inositol phosphate metabolism